EMBL GEMs Bosea vaviloviae Vaf18: Valine, leucine and isoleucine degradation
Organism: Bosea vaviloviae Vaf18
7 reactions and 8 genes.
The model file names no subsystems; reactions are grouped by the subsystem or pathway that their identifiers have in BiGG, VMH, KEGG or MetaCyc, so a group may be only a fragment of its pathway.

1. 3-hydroxyacyl-CoA dehydratase (3-hydroxyisobutyryl-CoA) (mitochondria), EC 4.2.1.17
   H2O + 2-Methylprop-2-enoyl-CoA -> (S)-3-Hydroxyisobutyryl-CoA  (cytosol)

2. 2 Methylprop 2 enoyl CoA  2 Methylbut 2 enoyl CoA, EC 4.2.1.17
   H2O + Trans-2-Methylbut-2-enoyl-CoA <-> (S)-3-Hydroxy-2-methylbutyryl-CoA  (cytosol)
   Genes: WP_069691181.1 or WP_083269595.1

3. 3 hydroxyacyl CoA dehydrogenase  2 Methylacetoacetyl CoA, EC 1.1.1.35
   NAD+ + (S)-3-Hydroxy-2-methylbutyryl-CoA <-> H+ + NADH + 2-Methyl-3-acetoacetyl-CoA  (cytosol)

4. 2-Methylacetyl-CoA thiolase, EC 2.3.1.9
   CoA + 2-Methyl-3-acetoacetyl-CoA -> Acetyl-CoA + Propanoyl-CoA  (cytosol)
   Genes: WP_069688452.1 or WP_069689537.1

5. 2-oxoisovalerate dehydrogenase (acylating; 4-methyl-2-oxopentaoate), EC 1.2.1.25
   4-Methyl-2-oxopentanoate + CoA + NAD+ -> CO2 + NADH + Isovaleryl-CoA  (cytosol)
   Genes: WP_069688788.1 and WP_069688789.1 and WP_069688790.1 and WP_069688792.1

6. 2-oxoisovalerate dehydrogenase (acylating; 3-methyl-2-oxobutanoate), EC 1.2.1.25
   3-Methyl-2-oxobutanoate + CoA + NAD+ -> CO2 + NADH + Isobutyryl-CoA  (cytosol)
   Genes: WP_069688788.1 and WP_069688789.1 and WP_069688790.1 and WP_069688792.1

7. 2-oxoisovalerate dehydrogenase (acylating; 3-methyl-2-oxopentanoate), EC 1.2.1.25
   (S)-3-Methyl-2-oxopentanoate + CoA + NAD+ -> CO2 + NADH + 2-Methylbutanoyl-CoA  (cytosol)
   Genes: WP_069688788.1 and WP_069688789.1 and WP_069688790.1 and WP_069688792.1

Genes: WP_069691181.1, WP_083269595.1, WP_069688452.1, WP_069689537.1, WP_069688788.1, WP_069688789.1, WP_069688790.1, WP_069688792.1